Adenosylcobalamin biosynthesis in Marinobacter oulmenensis

Class: Cofactor biosynthesis. Proteins placed by automatic annotation (unreviewed entries).

Sub-pathway: adenosylcobalamin from cob(II)yrinate a,c-diamide
Step 2 of 7: corrinoid adenosyltransferase (EC 2.5.1.17). Genes: HNR38_001531 (A0A840UF72), HNR38_003288 (A0A840UKH9)
  2 cob(II)yrinate a,c diamide + reduced [electron-transfer flavoprotein] + 2 ATP = 2 adenosylcob(III)yrinate a,c-diamide + 2 triphosphate + oxidized [electron-transfer flavoprotein] + 3 H(+) [RHEA:11528]
  2 cob(II)alamin + reduced [electron-transfer flavoprotein] + 2 ATP = 2 adenosylcob(III)alamin + 2 triphosphate + oxidized [electron-transfer flavoprotein] + 3 H(+) [RHEA:28671]
Step 5 of 7: adenosylcobinamide-phosphate guanylyltransferase (EC 2.7.7.62); adenosylcobinamide kinase (EC 2.7.1.156). Genes: HNR38_001541 (A0A840UF82)
  adenosylcob(III)inamide phosphate + GTP + H(+) = adenosylcob(III)inamide-GDP + diphosphate [RHEA:22712]
  adenosylcob(III)inamide + GTP = adenosylcob(III)inamide phosphate + GDP + H(+) [RHEA:15765]
  adenosylcob(III)inamide + ATP = adenosylcob(III)inamide phosphate + ADP + H(+) [RHEA:15769]
Step 7 of 7: adenosylcobinamide-GDP ribazoletransferase (EC 2.7.8.26). Genes: cobS (HNR38_001527, A0A840UEB0)
  alpha-ribazole + adenosylcob(III)inamide-GDP = adenosylcob(III)alamin + GMP + H(+) [RHEA:16049]
  alpha-ribazole 5'-phosphate + adenosylcob(III)inamide-GDP = adenosylcob(III)alamin 5'-phosphate + GMP + H(+) [RHEA:23560]

Not placed at a step:
Member: threonine-phosphate decarboxylase (EC 4.1.1.81). Genes: HNR38_001537 (A0A840UEC0)
  O-phospho-L-threonine + H(+) = (R)-1-aminopropan-2-yl phosphate + CO2 [RHEA:11492]
Other members. Genes: cobQ (HNR38_001530, A0A840U5Q7), cobD (HNR38_001538, A0A840U7X1)
